Siroheme biosynthesis in Alicyclobacillus acidocaldarius subsp. acidocaldarius DSM 446

Class: Porphyrin-containing compound metabolism. Proteins placed by automatic annotation (unreviewed entries).

Sub-pathway: sirohydrochlorin from precorrin-2
Step 1 of 1: precorrin-2 dehydrogenase (EC 1.3.1.76). Genes: Aaci_2427 (C8WSE8)
  precorrin-2 + NAD(+) = sirohydrochlorin + NADH + 2 H(+) [RHEA:15613]
